(R,R)-butane-2,3-diol biosynthesis in Pantoea alhagi

Class: Polyol metabolism. Proteins placed by automatic annotation (unreviewed entries).

Sub-pathway: (R,R)-butane-2,3-diol from pyruvate
Step 2 of 3: acetolactate decarboxylase (EC 4.1.1.5). Genes: B1H58_07745 (A0A1W6B4B1)
  (2S)-2-acetolactate + H(+) = (R)-acetoin + CO2 [RHEA:21580]
